Riboflavin biosynthesis in Lentilactobacillus senioris DSM 24302 = JCM 17472

Class: Cofactor biosynthesis. Proteins placed by automatic annotation (unreviewed entries).

Sub-pathway: 2-hydroxy-3-oxobutyl phosphate from D-ribulose 5-phosphate
Step 1 of 1: 3,4-dihydroxy-2-butanone-4-phosphate synthase (EC 4.1.99.12). Genes: FC56_GL001151 (A0A0R2D1B5)
  D-ribulose 5-phosphate = (2S)-2-hydroxy-3-oxobutyl phosphate + formate + H(+) [RHEA:18457]
Step 1 of 1: 3,4-dihydroxy-2-butanone-4-phosphate synthase (EC 4.1.99.12); GTP cyclohydrolase II (EC 3.5.4.25). Genes: ribA (FC56_GL000428, A0A0R2CPJ1)
  D-ribulose 5-phosphate = (2S)-2-hydroxy-3-oxobutyl phosphate + formate + H(+) [RHEA:18457]
  GTP + 4 H2O = 2,5-diamino-6-hydroxy-4-(5-phosphoribosylamino)-pyrimidine + formate + 2 phosphate + 3 H(+) [RHEA:23704]

Sub-pathway: 5-amino-6-(D-ribitylamino)uracil from GTP
Step 2 of 4: diaminohydroxyphosphoribosylaminopyrimidine deaminase (EC 3.5.4.26); 5-amino-6-(5-phosphoribosylamino)uracil reductase (EC 1.1.1.193). Genes: FC56_GL000426 (A0A0R2CPM7)
  2,5-diamino-6-hydroxy-4-(5-phosphoribosylamino)-pyrimidine + H2O + H(+) = 5-amino-6-(5-phospho-D-ribosylamino)uracil + NH4(+) [RHEA:21868]
  5-amino-6-(5-phospho-D-ribitylamino)uracil + NADP(+) = 5-amino-6-(5-phospho-D-ribosylamino)uracil + NADPH + H(+) [RHEA:17845]

Sub-pathway: riboflavin from 2-hydroxy-3-oxobutyl phosphate and 5-amino-6-(D-ribitylamino)uracil
Step 1 of 2: 6,7-dimethyl-8-ribityllumazine synthase (EC 2.5.1.78). Genes: ribH (FC56_GL000429, A0A0R2CRF0)
  (2S)-2-hydroxy-3-oxobutyl phosphate + 5-amino-6-(D-ribitylamino)uracil = 6,7-dimethyl-8-(1-D-ribityl)lumazine + phosphate + 2 H2O + H(+) [RHEA:26152]
